A KEGG organism pathway
Organism: Pyrodictium delaneyi (Prokaryotes > Archaea > Thermoproteota > Pyrodictium)
Derived from the reference map by orthology, which does not show that the pathway is active here.

[Reaction sequence 1]
Step 1: L-Aspartate => Iminoaspartate. L-Aspartate + NAD+ <=> Iminoaspartate + NADH + H+ (R07410, EC 1.4.1.21). Catalysed by aspartate dehydrogenase: Pyrde_0813. Alternatively: L-Aspartate + NADP+ <=> Iminoaspartate + NADPH + H+ (R07407, EC 1.4.1.21). Catalysed by aspartate dehydrogenase: Pyrde_0813.
Step 2: Iminoaspartate => Quinolinate. Quinolinate + 2 H2O + Orthophosphate <=> Iminoaspartate + Glycerone phosphate (R04292, EC 2.5.1.72). Catalysed by quinolinate synthase: Pyrde_0272.
Step 3: Quinolinate => Nicotinate D-ribonucleotide. Nicotinate D-ribonucleotide + Diphosphate + CO2 <=> Quinolinate + 5-Phospho-alpha-D-ribose 1-diphosphate (R03348, EC 2.4.2.19). Catalysed by nicotinate-nucleotide pyrophosphorylase (carboxylating): Pyrde_0814.
Step 4: Nicotinate D-ribonucleotide <=> Deamino-NAD+. ATP + Nicotinate D-ribonucleotide <=> Diphosphate + Deamino-NAD+ (R03005, EC 2.7.7.1). Catalysed by nicotinamide-nucleotide adenylyltransferase: Pyrde_0480, Pyrde_1114.
Step 5: Deamino-NAD+ => NAD+. ATP + Deamino-NAD+ + Ammonia <=> AMP + Diphosphate + NAD+ (R00189, EC 6.3.1.5). Catalysed by NAD+ synthase: Pyrde_1666.

[Further reactions]
  Nicotinate D-ribonucleotide <=> Nicotinate. Nicotinate D-ribonucleotide + Diphosphate + ADP + Orthophosphate <=> Nicotinate + 5-Phospho-alpha-D-ribose 1-diphosphate + ATP + H2O + H+ (R01724, EC 6.3.4.21). Catalysed by nicotinate phosphoribosyltransferase: Pyrde_1184.
  Nicotinate D-ribonucleotide => Nicotinate D-ribonucleoside. Nicotinate D-ribonucleotide + H2O <=> Nicotinate D-ribonucleoside + Orthophosphate (R03346, EC 3.1.3.5). Catalysed by 5'/3'-nucleotidase: Pyrde_0970.
  Nicotinamide D-ribonucleotide <=> NAD+. ATP + Nicotinamide D-ribonucleotide <=> Diphosphate + NAD+ (R00137, EC 2.7.7.1). Catalysed by nicotinamide-nucleotide adenylyltransferase: Pyrde_0480, Pyrde_1114.
  NAD+ => NADP+. ATP + NAD+ <=> ADP + NADP+ (R00104, EC 2.7.1.23). Catalysed by NAD+ kinase: Pyrde_1877.
  NAD+ => Nicotinamide. NAD+ + Histone N6-acetyl-L-lysine + H2O <=> Nicotinamide + Histone-L-lysine + O-Acetyl-ADP-ribose + H+ (R10633, EC 2.3.1.286). Catalysed by NAD-dependent protein deacetylase/lipoamidase: Pyrde_1500.
  NAD+ => Nicotinamide. NAD+ + Protein N6-acetyl-L-lysine + H2O <=> Nicotinamide + Protein lysine + O-Acetyl-ADP-ribose + H+ (R10634, EC 2.3.1.286). Catalysed by NAD-dependent protein deacetylase/lipoamidase: Pyrde_1500.
  Nicotinamide D-ribonucleotide => Nicotinamide-beta-riboside. Nicotinamide D-ribonucleotide + H2O <=> Nicotinamide-beta-riboside + Orthophosphate (R02323, EC 3.1.3.5). Catalysed by 5'/3'-nucleotidase: Pyrde_0970.

This pathway is Nicotinate and nicotinamide metabolism - Pyrodictium delaneyi.
KEGG pathway pdl00760
Class: Metabolism > Metabolism of cofactors and vitamins
